AHYPO_015552 targets (part 1 of 2)
Amaranthus hypochondriacus, PlantRegMap

Method: promoter scan with the factor's binding motif, no further support

Genes with the motif in their promoter (3199):
AHYPO_001714, AHYPO_005453, AHYPO_014238, AHYPO_021842, AHYPO_020353, AHYPO_006620, AHYPO_008457, AHYPO_014030, AHYPO_009748, AHYPO_013622, AHYPO_021244, AHYPO_009414, AHYPO_014689, AHYPO_002255, AHYPO_010739, AHYPO_001115, AHYPO_001976, AHYPO_008579, AHYPO_009205, AHYPO_003329, AHYPO_018980, AHYPO_019961, AHYPO_013847, AHYPO_008021, AHYPO_016983,
AHYPO_013111, AHYPO_009728, AHYPO_008510, AHYPO_022229, AHYPO_018427, AHYPO_021572, AHYPO_017242, AHYPO_008776, AHYPO_003008, AHYPO_020818, AHYPO_014868, AHYPO_007533, AHYPO_018084, AHYPO_011387, AHYPO_013513, AHYPO_010321, AHYPO_012345, AHYPO_014234, AHYPO_011558, AHYPO_011813, AHYPO_019053, AHYPO_013220, AHYPO_000525, AHYPO_019370, AHYPO_000980,
AHYPO_003798, AHYPO_015315, AHYPO_019414, AHYPO_007789, AHYPO_004125, AHYPO_018734, AHYPO_009818, AHYPO_002329, AHYPO_005219, AHYPO_006514, AHYPO_021157, AHYPO_011990, AHYPO_007151, AHYPO_018856, AHYPO_003851, AHYPO_021982, AHYPO_015302, AHYPO_000030, AHYPO_001554, AHYPO_004911, AHYPO_005039, AHYPO_014161, AHYPO_022496, AHYPO_007048, AHYPO_015971,
AHYPO_021249, AHYPO_002508, AHYPO_012246, AHYPO_001578, AHYPO_008184, AHYPO_009750, AHYPO_000146, AHYPO_005812, AHYPO_016771, AHYPO_001865, AHYPO_022684, AHYPO_006429, AHYPO_005849, AHYPO_013182, AHYPO_003334, AHYPO_022772, AHYPO_022146, AHYPO_021355, AHYPO_007232, AHYPO_010882, AHYPO_014579, AHYPO_015995, AHYPO_022194, AHYPO_006485, AHYPO_007911,
AHYPO_007993, AHYPO_007414, AHYPO_010949, AHYPO_010139, AHYPO_017592, AHYPO_020644, AHYPO_014083, AHYPO_017786, AHYPO_002181, AHYPO_013539, AHYPO_022352, AHYPO_003430, AHYPO_004240, AHYPO_018461, AHYPO_022172, AHYPO_020042, AHYPO_003674, AHYPO_003939, AHYPO_000556, AHYPO_010576, AHYPO_005805, AHYPO_018873, AHYPO_007147, AHYPO_004095, AHYPO_013815,
AHYPO_015473, AHYPO_021336, AHYPO_007995, AHYPO_011962, AHYPO_017949, AHYPO_013222, AHYPO_002050, AHYPO_002848, AHYPO_001345, AHYPO_006050, AHYPO_007814, AHYPO_010497, AHYPO_016145, AHYPO_012183, AHYPO_020405, AHYPO_003480, AHYPO_004398, AHYPO_011162, AHYPO_018826, AHYPO_000276, AHYPO_017856, AHYPO_012187, AHYPO_014875, AHYPO_007041, AHYPO_015375,
AHYPO_020899, AHYPO_019672, AHYPO_000126, AHYPO_007609, AHYPO_007177, AHYPO_008703, AHYPO_014460, AHYPO_011306, AHYPO_012707, AHYPO_010737, AHYPO_003628, AHYPO_006608, AHYPO_001725, AHYPO_004381, AHYPO_010432, AHYPO_007544, AHYPO_013329, AHYPO_011303, AHYPO_005476, AHYPO_017378, AHYPO_014547, AHYPO_012565, AHYPO_014139, AHYPO_000580, AHYPO_022241,
AHYPO_001600, AHYPO_011184, AHYPO_013801, AHYPO_011780, AHYPO_022643, AHYPO_019867, AHYPO_008176, AHYPO_017129, AHYPO_015370, AHYPO_003207, AHYPO_005893, AHYPO_015778, AHYPO_016357, AHYPO_022545, AHYPO_015392, AHYPO_016876, AHYPO_010781, AHYPO_016678, AHYPO_013255, AHYPO_017745, AHYPO_021149, AHYPO_014405, AHYPO_003600, AHYPO_003429, AHYPO_006111,
AHYPO_002608, AHYPO_009484, AHYPO_021926, AHYPO_020959, AHYPO_008537, AHYPO_011894, AHYPO_022831, AHYPO_014229, AHYPO_009637, AHYPO_012334, AHYPO_018200, AHYPO_003777, AHYPO_022508, AHYPO_006934, AHYPO_011368, AHYPO_012909, AHYPO_022680, AHYPO_019023, AHYPO_013750, AHYPO_004023, AHYPO_005094, AHYPO_004142, AHYPO_010118, AHYPO_013334, AHYPO_016655,
AHYPO_021398, AHYPO_010122, AHYPO_000608, AHYPO_018241, AHYPO_012989, AHYPO_011805, AHYPO_003733, AHYPO_011118, AHYPO_013343, AHYPO_001798, AHYPO_001509, AHYPO_021492, AHYPO_019645, AHYPO_020954, AHYPO_000307, AHYPO_007821, AHYPO_001777, AHYPO_003255, AHYPO_018802, AHYPO_013733, AHYPO_006171, AHYPO_016370, AHYPO_000408, AHYPO_015133, AHYPO_008624,
AHYPO_014059, AHYPO_018832, AHYPO_010679, AHYPO_017590, AHYPO_013976, AHYPO_014543, AHYPO_021482, AHYPO_011676, AHYPO_000834, AHYPO_006615, AHYPO_019010, AHYPO_010112, AHYPO_002133, AHYPO_020391, AHYPO_016317, AHYPO_016238, AHYPO_005605, AHYPO_001877, AHYPO_006142, AHYPO_007620, AHYPO_012621, AHYPO_009250, AHYPO_012864, AHYPO_000106, AHYPO_005551,
AHYPO_000808, AHYPO_010285, AHYPO_004892, AHYPO_021137, AHYPO_000693, AHYPO_005821, AHYPO_014989, AHYPO_006356, AHYPO_009581, AHYPO_012367, AHYPO_004408, AHYPO_014767, AHYPO_014747, AHYPO_003562, AHYPO_015418, AHYPO_014755, AHYPO_005593, AHYPO_001651, AHYPO_010927, AHYPO_001695, AHYPO_015447, AHYPO_002989, AHYPO_010251, AHYPO_015493, AHYPO_008505,
AHYPO_002052, AHYPO_021491, AHYPO_022078, AHYPO_000860, AHYPO_021194, AHYPO_014228, AHYPO_008409, AHYPO_002530, AHYPO_020007, AHYPO_022488, AHYPO_003862, AHYPO_000645, AHYPO_021873, AHYPO_008068, AHYPO_017486, AHYPO_002850, AHYPO_013362, AHYPO_000358, AHYPO_019279, AHYPO_019480, AHYPO_021649, AHYPO_000449, AHYPO_001463, AHYPO_011636, AHYPO_004898,
AHYPO_002613, AHYPO_000554, AHYPO_019999, AHYPO_017066, AHYPO_004327, AHYPO_006538, AHYPO_000366, AHYPO_011613, AHYPO_021591, AHYPO_002858, AHYPO_005444, AHYPO_020860, AHYPO_010506, AHYPO_016754, AHYPO_008671, AHYPO_020509, AHYPO_021082, AHYPO_011490, AHYPO_022781, AHYPO_016963, AHYPO_006779, AHYPO_021209, AHYPO_003016, AHYPO_019849, AHYPO_010987,
AHYPO_022996, AHYPO_017913, AHYPO_000877, AHYPO_008023, AHYPO_000386, AHYPO_017492, AHYPO_016500, AHYPO_007547, AHYPO_014203, AHYPO_007058, AHYPO_022899, AHYPO_009924, AHYPO_005804, AHYPO_000419, AHYPO_015002, AHYPO_017550, AHYPO_007669, AHYPO_022971, AHYPO_008198, AHYPO_006669, AHYPO_000989, AHYPO_010749, AHYPO_018313, AHYPO_007079, AHYPO_008901,
AHYPO_001386, AHYPO_017597, AHYPO_014355, AHYPO_018558, AHYPO_002217, AHYPO_008532, AHYPO_009705, AHYPO_003250, AHYPO_005519, AHYPO_022345, AHYPO_015499, AHYPO_022073, AHYPO_004973, AHYPO_019625, AHYPO_008276, AHYPO_021242, AHYPO_021664, AHYPO_004294, AHYPO_020607, AHYPO_010070, AHYPO_009604, AHYPO_020287, AHYPO_020472, AHYPO_005034, AHYPO_020850,
AHYPO_012337, AHYPO_010108, AHYPO_001912, AHYPO_005054, AHYPO_018142, AHYPO_014926, AHYPO_021165, AHYPO_022931, AHYPO_012111, AHYPO_016231, AHYPO_016843, AHYPO_004050, AHYPO_018689, AHYPO_012816, AHYPO_010953, AHYPO_014988, AHYPO_001436, AHYPO_006644, AHYPO_002932, AHYPO_009603, AHYPO_009079, AHYPO_001655, AHYPO_015725, AHYPO_008595, AHYPO_012320,
AHYPO_020493, AHYPO_001592, AHYPO_018722, AHYPO_003828, AHYPO_000516, AHYPO_000457, AHYPO_013995, AHYPO_005769, AHYPO_009828, AHYPO_010861, AHYPO_000261, AHYPO_008627, AHYPO_005973, AHYPO_004870, AHYPO_007166, AHYPO_015906, AHYPO_009004, AHYPO_017977, AHYPO_021058, AHYPO_020595, AHYPO_004507, AHYPO_009925, AHYPO_000088, AHYPO_002635, AHYPO_011748,
AHYPO_012669, AHYPO_019718, AHYPO_021590, AHYPO_001522, AHYPO_011296, AHYPO_014269, AHYPO_015689, AHYPO_007164, AHYPO_019354, AHYPO_000262, AHYPO_016111, AHYPO_019831, AHYPO_011535, AHYPO_016053, AHYPO_017174, AHYPO_001608, AHYPO_000346, AHYPO_016006, AHYPO_016748, AHYPO_001584, AHYPO_002291, AHYPO_005824, AHYPO_020603, AHYPO_022321, AHYPO_014455,
AHYPO_013999, AHYPO_018663, AHYPO_000177, AHYPO_013488, AHYPO_021772, AHYPO_006428, AHYPO_011484, AHYPO_003253, AHYPO_006338, AHYPO_004883, AHYPO_018703, AHYPO_015222, AHYPO_009776, AHYPO_003970, AHYPO_007973, AHYPO_013212, AHYPO_012843, AHYPO_001669, AHYPO_019650, AHYPO_002976, AHYPO_008070, AHYPO_016672, AHYPO_002201, AHYPO_017171, AHYPO_004256,
AHYPO_008622, AHYPO_009737, AHYPO_000411, AHYPO_005823, AHYPO_019679, AHYPO_004295, AHYPO_000076, AHYPO_002099, AHYPO_002700, AHYPO_001300, AHYPO_009077, AHYPO_017022, AHYPO_004438, AHYPO_014158, AHYPO_010042, AHYPO_018377, AHYPO_002900, AHYPO_008575, AHYPO_002172, AHYPO_017982, AHYPO_021284, AHYPO_002192, AHYPO_000064, AHYPO_010284, AHYPO_008750,
AHYPO_013902, AHYPO_006212, AHYPO_000509, AHYPO_015779, AHYPO_007149, AHYPO_018762, AHYPO_021402, AHYPO_011207, AHYPO_013385, AHYPO_010468, AHYPO_008226, AHYPO_018393, AHYPO_020845, AHYPO_011228, AHYPO_009539, AHYPO_022904, AHYPO_004360, AHYPO_006688, AHYPO_011855, AHYPO_012175, AHYPO_007028, AHYPO_013835, AHYPO_019458, AHYPO_015142, AHYPO_008950,
AHYPO_009511, AHYPO_013312, AHYPO_022420, AHYPO_009562, AHYPO_021779, AHYPO_007760, AHYPO_017807, AHYPO_011766, AHYPO_006897, AHYPO_010203, AHYPO_006848, AHYPO_000618, AHYPO_015214, AHYPO_014504, AHYPO_006672, AHYPO_012348, AHYPO_015860, AHYPO_013476, AHYPO_015823, AHYPO_001641, AHYPO_012263, AHYPO_006512, AHYPO_007631, AHYPO_011877, AHYPO_014576,
AHYPO_015211, AHYPO_007637, AHYPO_001688, AHYPO_019094, AHYPO_001392, AHYPO_020978, AHYPO_005916, AHYPO_022969, AHYPO_007025, AHYPO_020028, AHYPO_015401, AHYPO_002324, AHYPO_003418, AHYPO_020976, AHYPO_007708, AHYPO_002722, AHYPO_021328, AHYPO_021218, AHYPO_009869, AHYPO_012632, AHYPO_012076, AHYPO_000654, AHYPO_004648, AHYPO_008432, AHYPO_013339,
AHYPO_006623, AHYPO_016436, AHYPO_010999, AHYPO_009939, AHYPO_002279, AHYPO_007332, AHYPO_009240, AHYPO_022066, AHYPO_011257, AHYPO_020153, AHYPO_013104, AHYPO_019243, AHYPO_022112, AHYPO_001701, AHYPO_019492, AHYPO_014837, AHYPO_001588, AHYPO_022107, AHYPO_009919, AHYPO_007591, AHYPO_007027, AHYPO_022071, AHYPO_014147, AHYPO_014005, AHYPO_006574,
AHYPO_012170, AHYPO_006357, AHYPO_015000, AHYPO_000256, AHYPO_009733, AHYPO_022149, AHYPO_001599, AHYPO_017377, AHYPO_011043, AHYPO_014752, AHYPO_018039, AHYPO_001870, AHYPO_007611, AHYPO_004552, AHYPO_007737, AHYPO_004387, AHYPO_009574, AHYPO_004917, AHYPO_015990, AHYPO_000650, AHYPO_020027, AHYPO_018238, AHYPO_014952, AHYPO_002506, AHYPO_006698,
AHYPO_021506, AHYPO_002749, AHYPO_006517, AHYPO_004463, AHYPO_006352, AHYPO_014746, AHYPO_020104, AHYPO_009066, AHYPO_017152, AHYPO_009572, AHYPO_011102, AHYPO_009262, AHYPO_020363, AHYPO_021400, AHYPO_021815, AHYPO_013273, AHYPO_004993, AHYPO_000475, AHYPO_006222, AHYPO_002386, AHYPO_016217, AHYPO_016344, AHYPO_009543, AHYPO_007235, AHYPO_018630,
AHYPO_005854, AHYPO_002206, AHYPO_011683, AHYPO_018475, AHYPO_006787, AHYPO_002536, AHYPO_004649, AHYPO_016822, AHYPO_013556, AHYPO_002887, AHYPO_018321, AHYPO_017220, AHYPO_017249, AHYPO_022332, AHYPO_005130, AHYPO_010849, AHYPO_009849, AHYPO_009270, AHYPO_001542, AHYPO_010600, AHYPO_020669, AHYPO_012636, AHYPO_003650, AHYPO_021143, AHYPO_019264,
AHYPO_008255, AHYPO_015953, AHYPO_007157, AHYPO_022014, AHYPO_001182, AHYPO_001997, AHYPO_019697, AHYPO_000885, AHYPO_005366, AHYPO_017795, AHYPO_006664, AHYPO_011533, AHYPO_019299, AHYPO_017633, AHYPO_010689, AHYPO_010991, AHYPO_002501, AHYPO_011507, AHYPO_017700, AHYPO_015471, AHYPO_010225, AHYPO_004428, AHYPO_011793, AHYPO_009295, AHYPO_022416,
AHYPO_006783, AHYPO_022501, AHYPO_010827, AHYPO_002517, AHYPO_010449, AHYPO_013593, AHYPO_018067, AHYPO_000404, AHYPO_012788, AHYPO_021562, AHYPO_002906, AHYPO_003645, AHYPO_019045, AHYPO_000819, AHYPO_007897, AHYPO_007450, AHYPO_018868, AHYPO_018694, AHYPO_015102, AHYPO_016832, AHYPO_017318, AHYPO_001653, AHYPO_016848, AHYPO_006336, AHYPO_019072,
AHYPO_011081, AHYPO_013701, AHYPO_009899, AHYPO_014395, AHYPO_001014, AHYPO_006891, AHYPO_016694, AHYPO_017554, AHYPO_014171, AHYPO_016667, AHYPO_001388, AHYPO_017200, AHYPO_021461, AHYPO_007381, AHYPO_007061, AHYPO_012976, AHYPO_001930, AHYPO_006459, AHYPO_019479, AHYPO_007786, AHYPO_010350, AHYPO_021177, AHYPO_009167, AHYPO_006092, AHYPO_014141,
AHYPO_009766, AHYPO_010525, AHYPO_003478, AHYPO_016800, AHYPO_009033, AHYPO_015857, AHYPO_018614, AHYPO_006104, AHYPO_001500, AHYPO_014570, AHYPO_007834, AHYPO_007717, AHYPO_008378, AHYPO_014802, AHYPO_002280, AHYPO_006772, AHYPO_021832, AHYPO_016840, AHYPO_005500, AHYPO_016865, AHYPO_021570, AHYPO_008837, AHYPO_007910, AHYPO_021571, AHYPO_012666,
AHYPO_021364, AHYPO_005148, AHYPO_022148, AHYPO_020456, AHYPO_008330, AHYPO_011828, AHYPO_018221, AHYPO_000434, AHYPO_013723, AHYPO_005922, AHYPO_008718, AHYPO_004735, AHYPO_016553, AHYPO_001076, AHYPO_013799, AHYPO_015109, AHYPO_018565, AHYPO_008549, AHYPO_021153, AHYPO_019792, AHYPO_018021, AHYPO_013570, AHYPO_004013, AHYPO_022336, AHYPO_021705,
AHYPO_015540, AHYPO_021072, AHYPO_008812, AHYPO_005313, AHYPO_021401, AHYPO_022106, AHYPO_011496, AHYPO_011318, AHYPO_003117, AHYPO_007998, AHYPO_018793, AHYPO_001010, AHYPO_011247, AHYPO_003002, AHYPO_001408, AHYPO_005923, AHYPO_011497, AHYPO_008942, AHYPO_020388, AHYPO_011911, AHYPO_010219, AHYPO_017970, AHYPO_005603, AHYPO_019007, AHYPO_017876,
AHYPO_017618, AHYPO_014720, AHYPO_011548, AHYPO_003205, AHYPO_005249, AHYPO_013872, AHYPO_001743, AHYPO_002781, AHYPO_008794, AHYPO_007403, AHYPO_001545, AHYPO_015695, AHYPO_012349, AHYPO_012920, AHYPO_012119, AHYPO_016440, AHYPO_011291, AHYPO_023007, AHYPO_000725, AHYPO_012633, AHYPO_016922, AHYPO_005514, AHYPO_006961, AHYPO_021585, AHYPO_017963,
AHYPO_000402, AHYPO_007685, AHYPO_000400, AHYPO_008948, AHYPO_017553, AHYPO_009540, AHYPO_004872, AHYPO_005526, AHYPO_018657, AHYPO_021902, AHYPO_019738, AHYPO_019818, AHYPO_022150, AHYPO_011590, AHYPO_010562, AHYPO_020507, AHYPO_019721, AHYPO_012889, AHYPO_011907, AHYPO_022086, AHYPO_014436, AHYPO_005752, AHYPO_003993, AHYPO_001591, AHYPO_019628,
AHYPO_009061, AHYPO_018087, AHYPO_017971, AHYPO_002777, AHYPO_010775, AHYPO_009076, AHYPO_002600, AHYPO_020177, AHYPO_020828, AHYPO_002321, AHYPO_006604, AHYPO_006642, AHYPO_000359, AHYPO_019766, AHYPO_021388, AHYPO_008559, AHYPO_016236, AHYPO_005707, AHYPO_001937, AHYPO_001749, AHYPO_020238, AHYPO_020645, AHYPO_018742, AHYPO_013304, AHYPO_012961,
AHYPO_015514, AHYPO_017315, AHYPO_002649, AHYPO_014871, AHYPO_006555, AHYPO_021918, AHYPO_022203, AHYPO_013741, AHYPO_020430, AHYPO_013773, AHYPO_009636, AHYPO_020484, AHYPO_003738, AHYPO_019626, AHYPO_002526, AHYPO_001566, AHYPO_017092, AHYPO_021635, AHYPO_019655, AHYPO_017361, AHYPO_007673, AHYPO_002253, AHYPO_002132, AHYPO_012913, AHYPO_005848,
AHYPO_001720, AHYPO_008128, AHYPO_017490, AHYPO_015866, AHYPO_017489, AHYPO_014898, AHYPO_017330, AHYPO_015087, AHYPO_022815, AHYPO_015956, AHYPO_021200, AHYPO_017057, AHYPO_017006, AHYPO_002021, AHYPO_013788, AHYPO_019332, AHYPO_015235, AHYPO_012242, AHYPO_011249, AHYPO_002831, AHYPO_020890, AHYPO_021504, AHYPO_021890, AHYPO_015352, AHYPO_009375,
AHYPO_015056, AHYPO_020483, AHYPO_005356, AHYPO_010722, AHYPO_011165, AHYPO_002274, AHYPO_022044, AHYPO_003918, AHYPO_014692, AHYPO_012588, AHYPO_012806, AHYPO_009993, AHYPO_007484, AHYPO_021421, AHYPO_012702, AHYPO_003025, AHYPO_014701, AHYPO_016425, AHYPO_020003, AHYPO_003381, AHYPO_005120, AHYPO_021086, AHYPO_010748, AHYPO_013470, AHYPO_020783,
AHYPO_020940, AHYPO_012412, AHYPO_006861, AHYPO_018737, AHYPO_021306, AHYPO_012162, AHYPO_011853, AHYPO_020201, AHYPO_013968, AHYPO_003774, AHYPO_013749, AHYPO_003347, AHYPO_018171, AHYPO_003771, AHYPO_011452, AHYPO_013207, AHYPO_015243, AHYPO_008266, AHYPO_013087, AHYPO_002320, AHYPO_000643, AHYPO_014716, AHYPO_010303, AHYPO_012074, AHYPO_005491,
AHYPO_010002, AHYPO_014423, AHYPO_007134, AHYPO_009506, AHYPO_018282, AHYPO_022195, AHYPO_012529, AHYPO_019104, AHYPO_013985, AHYPO_019705, AHYPO_012547, AHYPO_005228, AHYPO_018365, AHYPO_017162, AHYPO_001234, AHYPO_000975, AHYPO_021326, AHYPO_014758, AHYPO_017670, AHYPO_011652, AHYPO_003559, AHYPO_008410, AHYPO_003309, AHYPO_016256, AHYPO_013507,
AHYPO_011234, AHYPO_014999, AHYPO_021778, AHYPO_004235, AHYPO_008412, AHYPO_021885, AHYPO_012247, AHYPO_000179, AHYPO_002863, AHYPO_013792, AHYPO_016257, AHYPO_003121, AHYPO_013965, AHYPO_016913, AHYPO_013578, AHYPO_017387, AHYPO_017758, AHYPO_014495, AHYPO_012431, AHYPO_016152, AHYPO_017907, AHYPO_013934, AHYPO_011568, AHYPO_012615, AHYPO_013243,
AHYPO_020227, AHYPO_008785, AHYPO_007550, AHYPO_018022, AHYPO_003422, AHYPO_000932, AHYPO_013535, AHYPO_016849, AHYPO_000299, AHYPO_007448, AHYPO_005747, AHYPO_004407, AHYPO_003895, AHYPO_013047, AHYPO_022129, AHYPO_012679, AHYPO_016773, AHYPO_019789, AHYPO_021077, AHYPO_003244, AHYPO_002950, AHYPO_004716, AHYPO_007859, AHYPO_020533, AHYPO_019241,
AHYPO_007214, AHYPO_011266, AHYPO_007367, AHYPO_022018, AHYPO_000715, AHYPO_010306, AHYPO_005671, AHYPO_017054, AHYPO_018356, AHYPO_017412, AHYPO_018540, AHYPO_003712, AHYPO_010027, AHYPO_018815, AHYPO_016411, AHYPO_000748, AHYPO_006991, AHYPO_006817, AHYPO_001913, AHYPO_007144, AHYPO_009657, AHYPO_018801, AHYPO_018317, AHYPO_020614, AHYPO_014627,
AHYPO_015869, AHYPO_010200, AHYPO_014626, AHYPO_019609, AHYPO_008232, AHYPO_005400, AHYPO_002271, AHYPO_019493, AHYPO_011697, AHYPO_003714, AHYPO_015844, AHYPO_006805, AHYPO_015425, AHYPO_009900, AHYPO_015450, AHYPO_004144, AHYPO_008766, AHYPO_021018, AHYPO_014006, AHYPO_008984, AHYPO_002571, AHYPO_013215, AHYPO_010886, AHYPO_006882, AHYPO_002756,
AHYPO_001162, AHYPO_005285, AHYPO_012096, AHYPO_004936, AHYPO_010976, AHYPO_022254, AHYPO_020293, AHYPO_016353, AHYPO_015758, AHYPO_001373, AHYPO_015202, AHYPO_000443, AHYPO_010838, AHYPO_018561, AHYPO_002175, AHYPO_017140, AHYPO_020510, AHYPO_017212, AHYPO_014526, AHYPO_002665, AHYPO_013979, AHYPO_007360, AHYPO_000431, AHYPO_015329, AHYPO_014043,
AHYPO_020226, AHYPO_000336, AHYPO_020001, AHYPO_017942, AHYPO_013813, AHYPO_000893, AHYPO_016828, AHYPO_005760, AHYPO_008519, AHYPO_003942, AHYPO_005019, AHYPO_010955, AHYPO_001356, AHYPO_001118, AHYPO_021782, AHYPO_009163, AHYPO_005056, AHYPO_020557, AHYPO_009819, AHYPO_022666, AHYPO_006674, AHYPO_006763, AHYPO_014599, AHYPO_014120, AHYPO_013292,
AHYPO_012117, AHYPO_019220, AHYPO_000397, AHYPO_010236, AHYPO_003061, AHYPO_022663, AHYPO_016251, AHYPO_015825, AHYPO_010889, AHYPO_007628, AHYPO_006607, AHYPO_003050, AHYPO_011718, AHYPO_002494, AHYPO_022676, AHYPO_014944, AHYPO_020256, AHYPO_015073, AHYPO_001148, AHYPO_004519, AHYPO_002486, AHYPO_003501, AHYPO_010577, AHYPO_000210, AHYPO_008560,
AHYPO_007839, AHYPO_006043, AHYPO_021378, AHYPO_018754, AHYPO_006816, AHYPO_017476, AHYPO_002183, AHYPO_019709, AHYPO_011685, AHYPO_002507, AHYPO_000823, AHYPO_018247, AHYPO_012963, AHYPO_018277, AHYPO_001024, AHYPO_021457, AHYPO_010205, AHYPO_020523, AHYPO_013779, AHYPO_009967, AHYPO_015444, AHYPO_022689, AHYPO_011410, AHYPO_016191, AHYPO_022085,
AHYPO_003306, AHYPO_011309, AHYPO_002882, AHYPO_015384, AHYPO_006457, AHYPO_022841, AHYPO_016444, AHYPO_019816, AHYPO_006570, AHYPO_005657, AHYPO_000815, AHYPO_012829, AHYPO_007807, AHYPO_019120, AHYPO_003219, AHYPO_017376, AHYPO_002184, AHYPO_003572, AHYPO_021114, AHYPO_021248, AHYPO_008654, AHYPO_021786, AHYPO_013700, AHYPO_006796, AHYPO_002286,
AHYPO_003067, AHYPO_018779, AHYPO_002843, AHYPO_007779, AHYPO_019061, AHYPO_018172, AHYPO_001857, AHYPO_014386, AHYPO_009409, AHYPO_017767, AHYPO_013130, AHYPO_006345, AHYPO_012308, AHYPO_017689, AHYPO_014468, AHYPO_019186, AHYPO_001002, AHYPO_001971, AHYPO_011916, AHYPO_012407, AHYPO_018015, AHYPO_011963, AHYPO_009865, AHYPO_012462, AHYPO_010762,
AHYPO_001456, AHYPO_022534, AHYPO_008439, AHYPO_006243, AHYPO_018613, AHYPO_022890, AHYPO_017345, AHYPO_016693, AHYPO_005792, AHYPO_016597, AHYPO_017750, AHYPO_013265, AHYPO_022919, AHYPO_007307, AHYPO_005836, AHYPO_015465, AHYPO_021090, AHYPO_022240, AHYPO_018207, AHYPO_002521, AHYPO_009746, AHYPO_018216, AHYPO_015797, AHYPO_022074, AHYPO_008245,
AHYPO_009047, AHYPO_015608, AHYPO_017538, AHYPO_002719, AHYPO_006329, AHYPO_009411, AHYPO_019897, AHYPO_016893, AHYPO_007848, AHYPO_013690, AHYPO_000544, AHYPO_016129, AHYPO_011444, AHYPO_001946, AHYPO_004617, AHYPO_012968, AHYPO_008569, AHYPO_019313, AHYPO_011790, AHYPO_013099, AHYPO_006791, AHYPO_007892, AHYPO_010513, AHYPO_022376, AHYPO_007201,
AHYPO_011077, AHYPO_016768, AHYPO_016242, AHYPO_000335, AHYPO_002907, AHYPO_019570, AHYPO_012382, AHYPO_014953, AHYPO_012741, AHYPO_022614, AHYPO_001025, AHYPO_022915, AHYPO_008641, AHYPO_015146, AHYPO_002295, AHYPO_001925, AHYPO_017468, AHYPO_006595, AHYPO_020485, AHYPO_002632, AHYPO_000744, AHYPO_017932, AHYPO_010793, AHYPO_004328, AHYPO_018445,
AHYPO_014803, AHYPO_011166, AHYPO_011773, AHYPO_018611, AHYPO_020884, AHYPO_018363, AHYPO_019015, AHYPO_014664, AHYPO_010751, AHYPO_015735, AHYPO_019750, AHYPO_012000, AHYPO_006525, AHYPO_002514, AHYPO_015220, AHYPO_008007, AHYPO_014499, AHYPO_018633, AHYPO_018453, AHYPO_007328, AHYPO_005655, AHYPO_013298, AHYPO_011323, AHYPO_022147, AHYPO_005274,
AHYPO_008719, AHYPO_021394, AHYPO_012808, AHYPO_013670, AHYPO_012754, AHYPO_005620, AHYPO_015161, AHYPO_017457, AHYPO_007446, AHYPO_012876, AHYPO_020481, AHYPO_002538, AHYPO_003927, AHYPO_015917, AHYPO_000047, AHYPO_008024, AHYPO_004476, AHYPO_013399, AHYPO_005926, AHYPO_010784, AHYPO_000660, AHYPO_008364, AHYPO_000946, AHYPO_000783, AHYPO_003914,
AHYPO_014830, AHYPO_022489, AHYPO_004377, AHYPO_005940, AHYPO_004123, AHYPO_008606, AHYPO_022248, AHYPO_015323, AHYPO_007536, AHYPO_011765, AHYPO_001228, AHYPO_006651, AHYPO_017673, AHYPO_006195, AHYPO_000864, AHYPO_003517, AHYPO_013443, AHYPO_019105, AHYPO_000051, AHYPO_010323, AHYPO_000988, AHYPO_013841, AHYPO_017512, AHYPO_011665, AHYPO_007502,
AHYPO_022467, AHYPO_022709, AHYPO_005962, AHYPO_002955, AHYPO_016107, AHYPO_001415, AHYPO_021633, AHYPO_002260, AHYPO_009571, AHYPO_022802, AHYPO_012506, AHYPO_007687, AHYPO_002245, AHYPO_002161, AHYPO_006233, AHYPO_017973, AHYPO_001163, AHYPO_009812, AHYPO_017268, AHYPO_010270, AHYPO_008831, AHYPO_002620, AHYPO_002703, AHYPO_009221, AHYPO_013613,
AHYPO_019462, AHYPO_022364, AHYPO_008181, AHYPO_017882, AHYPO_018132, AHYPO_004177, AHYPO_021790, AHYPO_011421, AHYPO_000613, AHYPO_022605, AHYPO_015275, AHYPO_006061, AHYPO_016376, AHYPO_002880, AHYPO_001907, AHYPO_012493, AHYPO_014235, AHYPO_000115, AHYPO_010126, AHYPO_020598, AHYPO_003038, AHYPO_019152, AHYPO_008816, AHYPO_020031, AHYPO_012918,
AHYPO_003659, AHYPO_019920, AHYPO_013505, AHYPO_020906, AHYPO_021937, AHYPO_020008, AHYPO_012473, AHYPO_004101, AHYPO_005477, AHYPO_015476, AHYPO_018068, AHYPO_006557, AHYPO_003486, AHYPO_000081, AHYPO_008672, AHYPO_008992, AHYPO_012867, AHYPO_005091, AHYPO_018595, AHYPO_015385, AHYPO_003525, AHYPO_000371, AHYPO_015738, AHYPO_020032, AHYPO_004880,
AHYPO_014684, AHYPO_013725, AHYPO_001726, AHYPO_001285, AHYPO_011955, AHYPO_012389, AHYPO_001974, AHYPO_004146, AHYPO_014443, AHYPO_019411, AHYPO_000425, AHYPO_020279, AHYPO_005642, AHYPO_009013, AHYPO_001231, AHYPO_014072, AHYPO_018922, AHYPO_021897, AHYPO_004861, AHYPO_008618, AHYPO_016697, AHYPO_022098, AHYPO_000528, AHYPO_015677, AHYPO_004169,
AHYPO_015112, AHYPO_020627, AHYPO_014433, AHYPO_005741, AHYPO_005455, AHYPO_000653, AHYPO_009842, AHYPO_016502, AHYPO_016890, AHYPO_015196, AHYPO_007656, AHYPO_013803, AHYPO_005248, AHYPO_009170, AHYPO_011374, AHYPO_021514, AHYPO_016611, AHYPO_017364, AHYPO_001598, AHYPO_014611, AHYPO_006056, AHYPO_013460, AHYPO_007086, AHYPO_017110, AHYPO_021928,
AHYPO_007744, AHYPO_004865, AHYPO_014124, AHYPO_000920, AHYPO_009343, AHYPO_017001, AHYPO_012185, AHYPO_002254, AHYPO_012957, AHYPO_012574, AHYPO_013135, AHYPO_016384, AHYPO_012789, AHYPO_014197, AHYPO_014177, AHYPO_010452, AHYPO_007385, AHYPO_002015, AHYPO_020916, AHYPO_003886, AHYPO_012386, AHYPO_016755, AHYPO_003379, AHYPO_009082, AHYPO_019618
